Chlorocyclohexane and chlorobenzene degradation - Serratia entomophila
KEGG pathway senp00361
Organism: Serratia entomophila (Prokaryotes > Bacteria > Enterobacteria > Serratia)
Genes are placed on KEGG's reference pathway by orthology. The organism may not use every step.
Only part of this genome's gene assignments is listed here.
Class: Metabolism > Xenobiotics biodegradation and metabolism

Reactions
* 4-Chlorocatechol => 3-Chloro-cis,cis-muconate. 4-Chlorocatechol + Oxygen <=> 3-Chloro-cis,cis-muconate (R04258, EC 1.13.11.1). Catalysed by catechol 1,2-dioxygenase: catA (KHA73_15000).
* Tetrachlorocatechol => Tetrachloro-cis,cis-muconate. Tetrachlorocatechol + Oxygen <=> Tetrachloro-cis,cis-muconate (R09134, EC 1.13.11.1). Catalysed by catechol 1,2-dioxygenase: catA.
